Phylloquinone biosynthesis in Thermosynechococcus sichuanensis E542

Class: Cofactor biosynthesis. Proteins placed by automatic annotation (unreviewed entries).

Member: o-succinylbenzoate synthase (EC 4.2.1.113). Genes: menC (D3A95_00995, A0A7D6J468)
  (1R,6R)-6-hydroxy-2-succinyl-cyclohexa-2,4-diene-1-carboxylate = 2-succinylbenzoate + H2O [RHEA:10196]
Member: 2-succinyl-5-enolpyruvyl-6-hydroxy-3-cyclohexene-1-carboxylic-acid synthase (EC 2.2.1.9). Genes: menD (D3A95_11275, A0A7D6J127)
  isochorismate + 2-oxoglutarate + H(+) = 5-enolpyruvoyl-6-hydroxy-2-succinyl-cyclohex-3-ene-1-carboxylate + CO2 [RHEA:25593]
Member: 1,4-dihydroxy-2-naphthoyl-CoA hydrolase (EC 3.1.2.28). Genes: D3A95_08560 (A0A3B7MBW2)
  1,4-dihydroxy-2-naphthoyl-CoA + H2O = 1,4-dihydroxy-2-naphthoate + CoA + H(+) [RHEA:26309]
Member: demethylphylloquinol methyltransferase (EC 2.1.1.329). Genes: ubiE (D3A95_08700, A0A7D6F3E7)
  demethylphylloquinol + S-adenosyl-L-methionine = phylloquinol + S-adenosyl-L-homocysteine + H(+) [RHEA:40551]
Member: 2-carboxy-1,4-naphthoquinone phytyltransferase (EC 2.5.1.130). Genes: menA (D3A95_07390, A0A3B7MBI7)
  2-carboxy-1,4-naphthoquinone + phytyl diphosphate + H(+) = demethylphylloquinone + CO2 + diphosphate [RHEA:47740]
